Glycolysis in Calocera viscosa TUFC12733

Class: Carbohydrate degradation. Proteins placed by automatic annotation (unreviewed entries).

Sub-pathway: D-glyceraldehyde 3-phosphate and glycerone phosphate from D-glucose
Step 1 of 4: hexokinase (EC 2.7.1.1). Genes: CALVIDRAFT_195155 (A0A167KFV8)
  a D-hexose + ATP = a D-hexose 6-phosphate + ADP + H(+) [RHEA:22740]
  D-fructose + ATP = D-fructose 6-phosphate + ADP + H(+) [RHEA:16125]
Step 2 of 4: glucose-6-phosphate isomerase (EC 5.3.1.9). Genes: pgi (CALVIDRAFT_29791, A0A167PBF5)
  alpha-D-glucose 6-phosphate = beta-D-fructose 6-phosphate [RHEA:11816]
Step 3 of 4: 6-phosphofructokinase (EC 2.7.1.11). Genes: CALVIDRAFT_488858 (A0A167HEZ5)
  beta-D-fructose 6-phosphate + ATP = beta-D-fructose 1,6-bisphosphate + ADP + H(+) [RHEA:16109]
Step 4 of 4: fructose-bisphosphate aldolase (EC 4.1.2.13). Genes: CALVIDRAFT_568463 (A0A167H3M4), CALVIDRAFT_541370 (A0A167HVQ1), CALVIDRAFT_535849 (A0A167NIB1)
  beta-D-fructose 1,6-bisphosphate = D-glyceraldehyde 3-phosphate + dihydroxyacetone phosphate [RHEA:14729]

Sub-pathway: D-glyceraldehyde 3-phosphate from glycerone phosphate
Step 1 of 1: triose-phosphate isomerase (EC 5.3.1.1). Genes: CALVIDRAFT_568768 (A0A167GQA8)
  D-glyceraldehyde 3-phosphate = dihydroxyacetone phosphate [RHEA:18585]

Sub-pathway: pyruvate from D-glyceraldehyde 3-phosphate
Step 1 of 5: glyceraldehyde-3-phosphate dehydrogenase (phosphorylating) (EC 1.2.1.12); glyceraldehyde-3-phosphate dehydrogenase (NAD(P)(+)) (phosphorylating) (EC 1.2.1.59). Genes: CALVIDRAFT_549301 (A0A167NBI3)
  D-glyceraldehyde 3-phosphate + phosphate + NAD(+) = (2R)-3-phospho-glyceroyl phosphate + NADH + H(+) [RHEA:10300]
Step 3 of 5: phosphoglycerate mutase (2,3-diphosphoglycerate-dependent) (EC 5.4.2.11); phosphoglycerate mutase (2,3-diphosphoglycerate-independent) (EC 5.4.2.12). Genes: CALVIDRAFT_536736 (A0A167MKQ0)
  (2R)-2-phosphoglycerate = (2R)-3-phosphoglycerate [RHEA:15901]
Step 4 of 5: phosphopyruvate hydratase (EC 4.2.1.11). Genes: CALVIDRAFT_541997 (A0A167H598), CALVIDRAFT_363191 (A0A167H5B1)
  (2R)-2-phosphoglycerate = phosphoenolpyruvate + H2O [RHEA:10164]
Step 5 of 5: pyruvate kinase (EC 2.7.1.40). Genes: CALVIDRAFT_538505 (A0A167KUR3)
  pyruvate + ATP = phosphoenolpyruvate + ADP + H(+) [RHEA:18157]

Not placed at a step:
Other members. Genes: CALVIDRAFT_546729 (A0A167J4F4)
